L-methionine biosynthesis via de novo pathway in Paractinoplanes abujensis

Class: Amino-acid biosynthesis. Proteins placed by automatic annotation (unreviewed entries).

Sub-pathway: L-homoserine from L-aspartate
Step 1 of 3: aspartate kinase (EC 2.7.2.4). Genes: BKA14_006498 (A0A7W7CZG1)
  L-aspartate + ATP = 4-phospho-L-aspartate + ADP [RHEA:23776]
Step 2 of 3: aspartate-semialdehyde dehydrogenase (EC 1.2.1.11). Genes: asd (BKA14_004645, A0A7W7CTM9), asd (BKA14_006499, A0A7W7D0B3)
  L-aspartate 4-semialdehyde + phosphate + NADP(+) = 4-phospho-L-aspartate + NADPH + H(+) [RHEA:24284]
Step 3 of 3: homoserine dehydrogenase (EC 1.1.1.3). Genes: BKA14_007205 (A0A7W7G5J4)
  L-homoserine + NAD(+) = L-aspartate 4-semialdehyde + NADH + H(+) [RHEA:15757]
  L-homoserine + NADP(+) = L-aspartate 4-semialdehyde + NADPH + H(+) [RHEA:15761]

Sub-pathway: L-methionine from L-homocysteine (MetH route)
Step 1 of 1: methionine synthase (EC 2.1.1.13). Genes: BKA14_004225 (A0A7W7CSU5)
  (6S)-5-methyl-5,6,7,8-tetrahydrofolate + L-homocysteine = (6S)-5,6,7,8-tetrahydrofolate + L-methionine [RHEA:11172]
